# Peptidoglycan biosynthesis - Tardiphaga alba
KEGG pathway talz00550
Organism: Tardiphaga alba (Prokaryotes > Bacteria > Alphaproteobacteria > Tardiphaga)
Derived from the reference map by orthology, which does not show that the pathway is active here.
Class: Metabolism > Glycan biosynthesis and metabolism

[Reactions]
- UDP-N-acetyl-alpha-D-glucosamine => UDP-N-acetyl-3-(1-carboxyvinyl)-D-glucosamine. Phosphoenolpyruvate + UDP-N-acetyl-alpha-D-glucosamine <=> UDP-N-acetyl-3-(1-carboxyvinyl)-D-glucosamine + Orthophosphate (R00660, EC 2.5.1.7). Catalysed by UDP-N-acetylglucosamine 1-carboxyvinyltransferase: murA (RPMA_03410).
- UDP-N-acetyl-3-(1-carboxyvinyl)-D-glucosamine => UDP-N-acetylmuramate. UDP-N-acetylmuramate + NAD+ <=> UDP-N-acetyl-3-(1-carboxyvinyl)-D-glucosamine + NADH + H+ (R03191, EC 1.3.1.98). Catalysed by UDP-N-acetylmuramate dehydrogenase: murB (RPMA_09165).
- UDP-N-acetylmuramate => UDP-N-acetylmuramoyl-L-alanine. ATP + UDP-N-acetylmuramate + L-Alanine <=> ADP + Orthophosphate + UDP-N-acetylmuramoyl-L-alanine (R03193, EC 6.3.2.8). Catalysed by UDP-N-acetylmuramate--alanine ligase: RPMA_09160.
- UDP-N-acetylmuramoyl-L-alanine => UDP-N-acetylmuramoyl-L-alanyl-D-glutamate. ATP + UDP-N-acetylmuramoyl-L-alanine + D-Glutamate <=> ADP + Orthophosphate + UDP-N-acetylmuramoyl-L-alanyl-D-glutamate (R02783, EC 6.3.2.9). Catalysed by UDP-N-acetylmuramoylalanine--D-glutamate ligase: RPMA_09135.
- UDP-N-acetylmuramoyl-L-alanyl-gamma-D-glutamyl-L-lysine + D-Alanyl-D-alanine => UDPMurNAc(oyl-L-Ala-D-gamma-Glu-L-Lys-D-Ala-D-Ala). ATP + UDP-N-acetylmuramoyl-L-alanyl-gamma-D-glutamyl-L-lysine + D-Alanyl-D-alanine <=> ADP + Orthophosphate + UDPMurNAc(oyl-L-Ala-D-gamma-Glu-L-Lys-D-Ala-D-Ala) (R04573, EC 6.3.2.10). Catalysed by UDP-N-acetylmuramoyl-tripeptide--D-alanyl-D-alanine ligase: RPMA_09125.
- UDPMurNAc(oyl-L-Ala-D-gamma-Glu-L-Lys-D-Ala-D-Ala) + di-trans,poly-cis-Undecaprenyl phosphate => MurAc(oyl-L-Ala-D-gamma-Glu-L-Lys-D-Ala-D-Ala)-diphospho-undecaprenol. UDPMurNAc(oyl-L-Ala-D-gamma-Glu-L-Lys-D-Ala-D-Ala) + di-trans,poly-cis-Undecaprenyl phosphate <=> UMP + MurAc(oyl-L-Ala-D-gamma-Glu-L-Lys-D-Ala-D-Ala)-diphospho-undecaprenol (R05629, EC 2.7.8.13). Catalysed by phospho-N-acetylmuramoyl-pentapeptide-transferase: RPMA_09130.
- MurAc(oyl-L-Ala-D-gamma-Glu-L-Lys-D-Ala-D-Ala)-diphospho-undecaprenol => Undecaprenyl-diphospho-N-acetylmuramoyl-(N-acetylglucosamine)-L-alanyl-gamma-D-glutamyl-L-lysyl-D-alanyl-D-alanine. MurAc(oyl-L-Ala-D-gamma-Glu-L-Lys-D-Ala-D-Ala)-diphospho-undecaprenol + UDP-N-acetyl-alpha-D-glucosamine <=> Undecaprenyl-diphospho-N-acetylmuramoyl-(N-acetylglucosamine)-L-alanyl-gamma-D-glutamyl-L-lysyl-D-alanyl-D-alanine + UDP (R05662, EC 2.4.1.227). Catalysed by UDP-N-acetylglucosamine--N-acetylmuramyl-(pentapeptide) pyrophosphoryl-undecaprenol N-acetylglucosamine transferase: murG (RPMA_09145).
- UDP-N-acetylmuramoyl-L-alanyl-D-glutamate => UDP-N-acetylmuramoyl-L-alanyl-gamma-D-glutamyl-meso-2,6-diaminopimelate. ATP + UDP-N-acetylmuramoyl-L-alanyl-D-glutamate + meso-2,6-Diaminoheptanedioate <=> ADP + Orthophosphate + UDP-N-acetylmuramoyl-L-alanyl-gamma-D-glutamyl-meso-2,6-diaminopimelate (R02788, EC 6.3.2.13). Catalysed by UDP-N-acetylmuramoyl-L-alanyl-D-glutamate--2,6-diaminopimelate ligase: RPMA_09120.
- UDP-N-acetylmuramoyl-L-alanyl-gamma-D-glutamyl-meso-2,6-diaminopimelate + D-Alanyl-D-alanine => UDP-N-acetylmuramoyl-L-alanyl-D-glutamyl-6-carboxy-L-lysyl-D-alanyl-D-alanine. ATP + UDP-N-acetylmuramoyl-L-alanyl-gamma-D-glutamyl-meso-2,6-diaminopimelate + D-Alanyl-D-alanine <=> ADP + Orthophosphate + UDP-N-acetylmuramoyl-L-alanyl-D-glutamyl-6-carboxy-L-lysyl-D-alanyl-D-alanine (R04617, EC 6.3.2.10). Catalysed by UDP-N-acetylmuramoyl-tripeptide--D-alanyl-D-alanine ligase: RPMA_09125.
- UDP-N-acetylmuramoyl-L-alanyl-D-glutamyl-6-carboxy-L-lysyl-D-alanyl-D-alanine + di-trans,poly-cis-Undecaprenyl phosphate => Undecaprenyl-diphospho-N-acetylmuramoyl-L-alanyl-D-glutamyl-meso-2,6-diaminopimeloyl-D-alanyl-D-alanine. UDP-N-acetylmuramoyl-L-alanyl-D-glutamyl-6-carboxy-L-lysyl-D-alanyl-D-alanine + di-trans,poly-cis-Undecaprenyl phosphate <=> UMP + Undecaprenyl-diphospho-N-acetylmuramoyl-L-alanyl-D-glutamyl-meso-2,6-diaminopimeloyl-D-alanyl-D-alanine (R05630, EC 2.7.8.13). Catalysed by phospho-N-acetylmuramoyl-pentapeptide-transferase: RPMA_09130.
- Undecaprenyl-diphospho-N-acetylmuramoyl-L-alanyl-D-glutamyl-meso-2,6-diaminopimeloyl-D-alanyl-D-alanine => Undecaprenyl-diphospho-N-acetylmuramoyl-(N-acetylglucosamine)-L-alanyl-D-glutamyl-meso-2,6-diaminopimeloyl-D-alanyl-D-alanine. Undecaprenyl-diphospho-N-acetylmuramoyl-L-alanyl-D-glutamyl-meso-2,6-diaminopimeloyl-D-alanyl-D-alanine + UDP-N-acetyl-alpha-D-glucosamine <=> Undecaprenyl-diphospho-N-acetylmuramoyl-(N-acetylglucosamine)-L-alanyl-D-glutamyl-meso-2,6-diaminopimeloyl-D-alanyl-D-alanine + UDP (R05032, EC 2.4.1.227). Catalysed by UDP-N-acetylglucosamine--N-acetylmuramyl-(pentapeptide) pyrophosphoryl-undecaprenol N-acetylglucosamine transferase: murG.
- UDP-N-acetyl-3-(1-carboxyvinyl)-D-glucosamine => UDP-N-acetylmuramate. UDP-N-acetylmuramate + NADP+ <=> UDP-N-acetyl-3-(1-carboxyvinyl)-D-glucosamine + NADPH + H+ (R03192, EC 1.3.1.98). Catalysed by UDP-N-acetylmuramate dehydrogenase: murB.
- D-Alanine <=> D-Alanyl-D-alanine. ATP + 2 D-Alanine <=> ADP + Orthophosphate + D-Alanyl-D-alanine (R01150, EC 6.3.2.4). Catalysed by D-alanine-D-alanine ligase: RPMA_09175.
- trans,trans-Farnesyl diphosphate => di-trans,poly-cis-Undecaprenyl diphosphate. trans,trans-Farnesyl diphosphate + 8 Isopentenyl diphosphate <=> di-trans,poly-cis-Undecaprenyl diphosphate + 8 Diphosphate (R06447, EC 2.5.1.31). Catalysed by undecaprenyl diphosphate synthase: RPMA_16185.
- di-trans,poly-cis-Undecaprenyl diphosphate => di-trans,poly-cis-Undecaprenyl phosphate. di-trans,poly-cis-Undecaprenyl diphosphate + H2O <=> di-trans,poly-cis-Undecaprenyl phosphate + Orthophosphate (R05627, EC 3.6.1.27). Catalysed by undecaprenyl-diphosphatase: RPMA_01255.

[Other genes on the map]
- RPMA_05080: monofunctional biosynthetic peptidoglycan transglycosylase [K03814; EC 2.4.99.28]
- RPMA_10805: PBP1A family penicillin-binding protein [K05366; EC 2.4.99.28, 3.4.16.4]
- RPMA_14050: penicillin-binding protein 1A [K05366; EC 2.4.99.28, 3.4.16.4]
- ftsW (RPMA_09140): putative lipid II flippase FtsW [K03588; EC 2.4.99.28]
- RPMA_09115: penicillin-binding protein 2 [K03587; EC 3.4.16.4]
- RPMA_14990: D-alanyl-D-alanine carboxypeptidase [K07258; EC 3.4.16.4]
- RPMA_17300: peptidase M15 [K07258; EC 3.4.16.4]
